Galactose metabolism in Niastella vici DJ57
Subsystem of EMBL GEMs Niastella vici DJ57, a genome-scale metabolic model of Niastella vici DJ57. It holds 3 reactions and 2 genes.
The model file names no subsystems; reactions are grouped by the subsystem or pathway that their identifiers have in BiGG, VMH, KEGG or MetaCyc, so a group may be only a fragment of its pathway.

1. Raffinose galactohydrolase, EC 3.2.1.22
   H2O + Raffinose -> D-Galactose + Sucrose  (cytosol)
   Genes: WP_081147041.1

2. Beta-glucuronidase (tryptophanyl)
   H2O + Tryptophanyl-beta-D-glucuronide -> D-Glucuronate + H+ + L-Tryptophan  (cytosol)
   Genes: WP_081147972.1

3. Glucuronosyltransferase (tryptophanyl)
   L-Tryptophan + UDP-D-glucuronate <-> UDP + Tryptophanyl-beta-D-glucuronide  (cytosol)